A KEGG organism pathway
Organism: Pseudoleptotrichia goodfellowii (Prokaryotes > Bacteria > Fusobacteriota > Pseudoleptotrichia)
The steps and any description are KEGG's general ones. This genome's genes are matched to them by orthology.

## Genes
JCM16774_0762: DNA mismatch repair protein MutS [K03555]
JCM16774_1922: MutS2 family protein [K07456]
JCM16774_2002: DNA mismatch repair protein MutL [K03572]
JCM16774_1165: UvrD/REP helicase [K03657; EC 5.6.2.4]
JCM16774_1803: exodeoxyribonuclease VII large subunit [K03601; EC 3.1.11.6]
JCM16774_1743: exonuclease VII small subunit [K03602; EC 3.1.11.6]
JCM16774_0278: single-stranded-DNA-specific exonuclease RecJ [K07462; EC 3.1.-.-]
JCM16774_1139: single-stranded-DNA-specific exonuclease RecJ [K07462; EC 3.1.-.-]
ssb (JCM16774_2211): single-stranded DNA-binding protein [K03111]
JCM16774_2064: cof family hydrolase [K02337; EC 2.7.7.7]
JCM16774_1445: DNA polymerase III subunit alpha [K03763; EC 2.7.7.7]
JCM16774_1175: DNA polymerase III subunit beta [K02338; EC 2.7.7.7]
JCM16774_0806: DNA polymerase III subunits gamma and tau [K02343; EC 2.7.7.7]
JCM16774_1049: DNA polymerase III subunit delta [K02340; EC 2.7.7.7]
JCM16774_1919: ATPase [K02341; EC 2.7.7.7]
JCM16774_1505: NAD-dependent DNA ligase [K01972; EC 6.5.1.2]
JCM16774_0134: site-specific DNA-methyltransferase [K06223; EC 2.1.1.72]

This pathway is Mismatch repair - Pseudoleptotrichia goodfellowii.
KEGG pathway lgo03430
Class: Genetic Information Processing > Replication and repair

DNA mismatch repair (MMR) is a highly conserved biological pathway that plays a key role in maintaining genomic stability. MMR corrects DNA mismatches generated during DNA replication, thereby preventing mutations from becoming permanent in dividing cells. MMR also suppresses homologous recombination and was recently shown to play a role in DNA damage signaling. Defects in MMR are associated with genome-wide instability, predisposition to certain types of cancer including HNPCC, resistance to certain chemotherapeutic agents, and abnormalities in meiosis and sterility in mammalian systems. The Escherichia coli MMR pathway has been extensively studied and is well characterized. In E. coli, the mismatch-activated MutS-MutL-ATP complex licenses MutH to incise the nearest unmethylated GATC sequence. UvrD and an exonuclease generate a gap. This gap is filled by pol III and DNA ligase. The GATC sites are then methylated by Dam. Several human MMR proteins have been identified based on their homology to E. coli MMR proteins. These include human homologs of MutS and MutL. Although E. coli MutS and MutL proteins are homodimers, human MutS and MutL homologs are heterodimers. The role of hemimethylated dGATC sites as a signal for strand discrimination is not conserved from E. coli to human. Human MMR is presumed to be nick-directed in vivo, and is thought to discriminate daughter and template strands using a strand-specific nick.
